L-tryptophan biosynthesis in Rhodopirellula maiorica SM1

Class: Amino-acid biosynthesis. Proteins placed by automatic annotation (unreviewed entries).

Sub-pathway: L-tryptophan from chorismate
Step 1 of 5: anthranilate synthase (EC 4.1.3.27). Genes: trpE (RMSM_00767, M5RSR6)
  chorismate + L-glutamine = anthranilate + pyruvate + L-glutamate + H(+) [RHEA:21732]
Step 2 of 5: anthranilate phosphoribosyltransferase (EC 2.4.2.18). Genes: trpD (RMSM_07026, M5RPZ5)
  N-(5-phospho-beta-D-ribosyl)anthranilate + diphosphate = 5-phospho-alpha-D-ribose 1-diphosphate + anthranilate [RHEA:11768]
Step 3 of 5: phosphoribosylanthranilate isomerase (EC 5.3.1.24). Genes: trpF (RMSM_00009, M5RV31)
  N-(5-phospho-beta-D-ribosyl)anthranilate = 1-(2-carboxyphenylamino)-1-deoxy-D-ribulose 5-phosphate [RHEA:21540]
Step 4 of 5: indole-3-glycerol-phosphate synthase (EC 4.1.1.48). Genes: trpC (RMSM_06351, M5RCD6)
  1-(2-carboxyphenylamino)-1-deoxy-D-ribulose 5-phosphate + H(+) = (1S,2R)-1-C-(indol-3-yl)glycerol 3-phosphate + CO2 + H2O [RHEA:23476]
Step 5 of 5: tryptophan synthase (EC 4.2.1.20). Genes: trpA (RMSM_00165, M5RUP8)
  (1S,2R)-1-C-(indol-3-yl)glycerol 3-phosphate + L-serine = D-glyceraldehyde 3-phosphate + L-tryptophan + H2O [RHEA:10532]
